Transport, Inner Membrane in Roseomonas stagni DSM 19981 (part 1 of 2)
Subsystem of EMBL GEMs Roseomonas stagni DSM 19981, a genome-scale metabolic model of Roseomonas stagni DSM 19981. It holds 141 reactions and 116 genes.
The model file names no subsystems; reactions are grouped by the subsystem or pathway that their identifiers have in BiGG, VMH, KEGG or MetaCyc, so a group may be only a fragment of its pathway.

1. 1,2 diacylglycerol transport via flipping (periplasm to cytoplasm, n-C16:1) (12DGR161tipp)
   1,2-Diacyl-sn-glycerol (dihexadec-9-enoyl, n-C16:1) [periplasm] => 1,2-Diacyl-sn-glycerol (dihexadec-9-enoyl, n-C16:1) [cytosol]

2. 2-Acyl-sn-glycero-3-phosphoethanolamine (n-C12:0) transporter via facilitated diffusion (periplasm) (2AGPE120tipp)
   2-Acyl-sn-glycero-3-phosphoethanolamine (n-C12:0) [periplasm] => 2-Acyl-sn-glycero-3-phosphoethanolamine (n-C12:0) [cytosol]

3. 2-Acyl-sn-glycero-3-phosphoethanolamine (n-C14:0) transporter via facilitated diffusion (periplasm) (2AGPE140tipp)
   2-Acyl-sn-glycero-3-phosphoethanolamine (n-C14:0) [periplasm] => 2-Acyl-sn-glycero-3-phosphoethanolamine (n-C14:0) [cytosol]

4. 2-Acyl-sn-glycero-3-phosphoethanolamine (n-C14:1) transporter via facilitated diffusion (periplasm) (2AGPE141tipp)
   2-Acyl-sn-glycero-3-phosphoethanolamine (n-C14:1) [periplasm] => 2-Acyl-sn-glycero-3-phosphoethanolamine (n-C14:1) [cytosol]

5. 2-Acyl-sn-glycero-3-phosphoethanolamine (n-C16:1) transporter via facilitated diffusion (periplasm) (2AGPE161tipp)
   2-Acyl-sn-glycero-3-phosphoethanolamine (n-C16:1) [periplasm] => 2-Acyl-sn-glycero-3-phosphoethanolamine (n-C16:1) [cytosol]

6. 2-Acyl-sn-glycero-3-phosphoethanolamine (n-C18:1) transporter via facilitated diffusion (periplasm) (2AGPE181tipp)
   2-Acyl-sn-glycero-3-phosphoethanolamine (n-C18:1) [periplasm] => 2-Acyl-sn-glycero-3-phosphoethanolamine (n-C18:1) [cytosol]

7. 2DHGLCNkt tpp (2DHGLCNkt_tpp)
   H+ [periplasm] + 2-Dehydro-D-gluconate [periplasm] => H+ [cytosol] + 2-Dehydro-D-gluconate [cytosol]

8. D Glycerate 2 phosphate phosphate antiporter periplasm (2PGt6pp)
   Phosphate [cytosol] + D-Glycerate 2-phosphate [periplasm] => D-Glycerate 2-phosphate [cytosol] + Phosphate [periplasm]

9. DHCINM transport via diffusion   periplasm (34DHCINMtpp)
   3,4-Dihydroxy-trans-cinnamate [periplasm] <=> 3,4-Dihydroxy-trans-cinnamate [cytosol]

10. 3-hydroxypropionate transport via proton symport (periplasm) (3HPPtpp)
   3-Hydroxypropanoate [cytosol] + H+ [cytosol] => 3-Hydroxypropanoate [periplasm] + H+ [periplasm]

11. H+/Isovalerate symport (periplasm) (3MBt2pp)
   H+ [periplasm] + 3-Methylbutanoic acid [periplasm] => H+ [cytosol] + 3-Methylbutanoic acid [cytosol]
   Genes: WP_092956056.1

12. Na+/Isovalerate symport (periplasm) (3MBt4pp)
   Sodium [periplasm] + 3-Methylbutanoic acid [periplasm] => Sodium [cytosol] + 3-Methylbutanoic acid [cytosol]
   Genes: WP_092956056.1

13. 3 Phospho D glycerate phosphate antiporter periplasm (3PGt6pp)
   Phosphate [cytosol] + 3-Phospho-D-glycerate [periplasm] => 3-Phospho-D-glycerate [cytosol] + Phosphate [periplasm]

14. 4 hydroxyphenylacetate transport in via proton symport periplasm (4HOXPACt2pp)
   H+ [periplasm] + 4-Hydroxyphenylacetate [periplasm] => H+ [cytosol] + 4-Hydroxyphenylacetate [cytosol]
   Genes: WP_092960509.1 or WP_092962030.1

15. 4-hydroxy-L-threonine transport (4HTHRtrpp)
   H+ [periplasm] + 4-Hydroxy-L-threonine [periplasm] <=> 4-Hydroxy-L-threonine [cytosol] + H+ [cytosol]

16. Cisaconitate transport periplasm (ACONCtupp)
   Cis-Aconitate [periplasm] => Cis-Aconitate [cytosol]

17. Acetate reversible transport via proton symport (periplasm) (ACt2rpp)
   Acetate [periplasm] + H+ [periplasm] <=> Acetate [cytosol] + H+ [cytosol]
   Genes: WP_092956056.1

18. Na+/Acetate symport (periplasm) (ACt4pp)
   Acetate [periplasm] + Sodium [periplasm] <=> Acetate [cytosol] + Sodium [cytosol]
   Genes: WP_092956056.1

19. Adenine transport via proton symport (reversible) (periplasm) (ADEt2rpp)
   Adenine [periplasm] + H+ [periplasm] <=> Adenine [cytosol] + H+ [cytosol]
   Genes: WP_092958895.1

20. D-alanyl-D-alanine (DalaDala) transport via ABC system (periplasm) (ALAALAabcpp)
   ATP [cytosol] + H2O [cytosol] + D-Alanyl-D-alanine [periplasm] => ADP [cytosol] + D-Alanyl-D-alanine [cytosol] + H+ [cytosol] + Phosphate [cytosol]
   Genes: (WP_092955206.1 and WP_092955292.1 and WP_092960158.1 and WP_092960686.1 and WP_092961430.1) or (WP_092955292.1 and WP_092960126.1 and WP_092960686.1 and WP_092961430.1 and WP_092962663.1) or (WP_092955292.1 and WP_092960158.1 and WP_092960686.1 and WP_092961430.1 and WP_092962051.1) or (WP_092960126.1 and WP_092960943.1 and WP_092961430.1 and WP_092961431.1 and WP_092963507.1) or (WP_092960126.1 and WP_092961430.1 and WP_092961431.1 and WP_092962264.1 and WP_092963507.1)

21. L-arginine transport via ABC system (periplasm) (ARGabcpp), EC 3.6.3.21
   ATP [cytosol] + H2O [cytosol] + L-Arginine [periplasm] => ADP [cytosol] + L-Arginine [cytosol] + H+ [cytosol] + Phosphate [cytosol]
   Genes: (WP_092954176.1 and WP_092963243.1) or (WP_092959326.1 and WP_092959328.1 and WP_092959824.1 and WP_092962132.1)

22. L-aspartate transport via ABC system (periplasm) (ASPabcpp), EC 3.6.3.21
   ATP [cytosol] + H2O [cytosol] + L-Aspartate [periplasm] => ADP [cytosol] + L-Aspartate [cytosol] + H+ [cytosol] + Phosphate [cytosol]
   Genes: WP_092959326.1 and WP_092959328.1 and WP_092959824.1 and WP_092962132.1

23. Butanesulfonate transport via ABC system (periplasm) (BUTSO3abcpp)
   ATP [cytosol] + H2O [cytosol] + Butanesulfonate [periplasm] => ADP [cytosol] + Butanesulfonate [cytosol] + H+ [cytosol] + Phosphate [cytosol]
   Genes: (WP_092958418.1 and WP_092958420.1 and WP_092958422.1) or (WP_092961104.1 and WP_092961163.1 and WP_092961164.1) or (WP_092961937.1 and WP_092961938.1 and WP_092963159.1)

24. Butyrate transport via proton symport, reversible (periplasm) (BUTt2rpp)
   Butyrate (n-C4:0) [periplasm] + H+ [periplasm] <=> Butyrate (n-C4:0) [cytosol] + H+ [cytosol]
   Genes: WP_092956056.1

25. Butyrate transport via sodium symport (periplasm) (BUTt4pp)
   Butyrate (n-C4:0) [periplasm] + Sodium [periplasm] => Butyrate (n-C4:0) [cytosol] + Sodium [cytosol]
   Genes: WP_092956056.1

26. Benzoate transport in via proton symport (periplasm) (BZt1pp)
   H+ [periplasm] + Benzoate [periplasm] => H+ [cytosol] + Benzoate [cytosol]
   Genes: WP_092962509.1

27. L-Cysteinylglycine (Cys-Gly) transport via ABC system (periplasm) (CGLYabcpp)
   ATP [cytosol] + H2O [cytosol] + Cys-Gly [periplasm] => ADP [cytosol] + Cys-Gly [cytosol] + H+ [cytosol] + Phosphate [cytosol]
   Genes: (WP_092955206.1 and WP_092955292.1 and WP_092960158.1 and WP_092960686.1 and WP_092961430.1) or (WP_092955292.1 and WP_092960126.1 and WP_092960686.1 and WP_092961430.1 and WP_092962663.1) or (WP_092955292.1 and WP_092960158.1 and WP_092960686.1 and WP_092961430.1 and WP_092962051.1)

28. Choline transport via ABC system (periplasm) (CHLabcpp)
   ATP [cytosol] + H2O [cytosol] + Choline [periplasm] => ADP [cytosol] + Choline [cytosol] + H+ [cytosol] + Phosphate [cytosol]
   Genes: WP_092960937.1 and WP_092960938.1 and WP_092961183.1 and WP_092961184.1

29. CO2 transporter via diffusion (periplasm) (CO2tpp)
   CO2 [periplasm] <=> CO2 [cytosol]
   Genes: none (spontaneous)

30. Conyferyl alcohol transport via diffusion   periplasm (CONFRLtpp)
   Coniferol [periplasm] <=> Coniferol [cytosol]

31. D-carnitine outward transport (H+ antiport) (CRNDt2rpp)
   D-Carnitine [periplasm] + H+ [periplasm] <=> D-Carnitine [cytosol] + H+ [cytosol]
   Genes: WP_092956048.1

32. L-carnitine outward transport (H+ antiport) (CRNt2rpp)
   L-Carnitine [periplasm] + H+ [periplasm] <=> L-Carnitine [cytosol] + H+ [cytosol]
   Genes: WP_092956048.1

33. Chromate transport via ABC system (periplasm) (CRO4abcpp)
   ATP [cytosol] + H2O [cytosol] + Chromate [periplasm] => ADP [cytosol] + H+ [cytosol] + Phosphate [cytosol] + Chromate [cytosol]
   Genes: WP_092962204.1 and WP_092962205.1 and WP_092962206.1 and WP_092962207.1

34. Crotonobetaine transport via ABC system (periplasm) (CTBTabcpp)
   ATP [cytosol] + H2O [cytosol] + Crotonobetaine [periplasm] => ADP [cytosol] + Crotonobetaine [cytosol] + H+ [cytosol] + Phosphate [cytosol]

35. Cronobetaine outward transport (H+ antiport) (CTBTt2rpp)
   Crotonobetaine [periplasm] + H+ [periplasm] <=> Crotonobetaine [cytosol] + H+ [cytosol]
   Genes: WP_092956048.1

36. D-arabinose transport via proton antiport (periplasm) (DARBt3ipp)
   H+ [periplasm] + D Arabinose [cytosol] => H+ [cytosol] + D Arabinose [periplasm]
   Genes: WP_092962114.1

37. Deoxy D ribose transport via proton symport periplasm (DRIBtpp)
   H+ [periplasm] + Deoxyribose [periplasm] <=> H+ [cytosol] + Deoxyribose [cytosol]

38. 1-deoxy-d-xyluose transport (DXYLUDtpp)
   H+ [periplasm] + 1-deoxy-D-xylulose [periplasm] => 1-deoxy-D-xylulose [cytosol] + H+ [cytosol]

39. Ethanesulfonate transport via ABC system (periplasm) (ETHSO3abcpp)
   ATP [cytosol] + H2O [cytosol] + Ethanesulfonate [periplasm] => ADP [cytosol] + Ethanesulfonate [cytosol] + H+ [cytosol] + Phosphate [cytosol]
   Genes: (WP_092958418.1 and WP_092958420.1 and WP_092958422.1) or (WP_092961104.1 and WP_092961163.1 and WP_092961164.1) or (WP_092961632.1 and WP_092961937.1 and WP_092961938.1)

40. Ethanol reversible transport via diffusion (periplasm) (ETOHtrpp)
   Ethanol [periplasm] <=> Ethanol [cytosol]
   Genes: none (spontaneous)

41. Fatty-acid--CoA ligase (isobutanoate transport via vectoral Co-A coupling) (FACOAL40It2pp)
   ATP [cytosol] + CoA [cytosol] + H+ [periplasm] + Isobutyrate [periplasm] => AMP [cytosol] + H+ [cytosol] + Diphosphate [cytosol] + Isobutyryl-CoA [cytosol]

42. Iron (II) transport via ABC system (GTP) (periplasm) (FE2Gabcpp)
   GTP [cytosol] + H2O [cytosol] + Fe2+ [periplasm] => Fe2+ [cytosol] + GDP [cytosol] + H+ [cytosol] + Phosphate [cytosol]
   Genes: WP_092960427.1

43. Iron (III) transport via ABC system (GTP) (periplasm) (FE3Gabcpp)
   GTP [cytosol] + H2O [cytosol] + Fe3+ [periplasm] => Fe3+ [cytosol] + GDP [cytosol] + H+ [cytosol] + Phosphate [cytosol]
   Genes: WP_092960427.1

44. Formamide transport (FOAMtrpp)
   Formamide [cytosol] <=> Formamide [periplasm]

45. Sn-glycerol-3-phosphocholine transport via ABC system (periplasm) (G3PCabcpp)
   ATP [cytosol] + H2O [cytosol] + Sn-Glycero-3-phosphocholine [periplasm] => ADP [cytosol] + Sn-Glycero-3-phosphocholine [cytosol] + H+ [cytosol] + Phosphate [cytosol]
   Genes: (WP_092960976.1 and WP_092960977.1 and WP_092960978.1 and WP_092960979.1) or (WP_092960976.1 and WP_092960977.1 and WP_092960978.1 and WP_092961322.1) or (WP_092960976.1 and WP_092960977.1 and WP_092960978.1 and WP_092962286.1)

46. Sn-glycerol-3-phosphoethanolamine transport via ABC system (periplasm) (G3PEabcpp)
   ATP [cytosol] + H2O [cytosol] + Sn-Glycero-3-phosphoethanolamine [periplasm] => ADP [cytosol] + Sn-Glycero-3-phosphoethanolamine [cytosol] + H+ [cytosol] + Phosphate [cytosol]
   Genes: (WP_092960976.1 and WP_092960977.1 and WP_092960978.1 and WP_092960979.1) or (WP_092960976.1 and WP_092960977.1 and WP_092960978.1 and WP_092961322.1) or (WP_092960976.1 and WP_092960977.1 and WP_092960978.1 and WP_092962286.1)

47. Sn-glycerol-3-phosphoglycerol transport via ABC system (periplasm) (G3PGabcpp)
   ATP [cytosol] + H2O [cytosol] + Glycerophosphoglycerol [periplasm] => ADP [cytosol] + Glycerophosphoglycerol [cytosol] + H+ [cytosol] + Phosphate [cytosol]
   Genes: (WP_092960976.1 and WP_092960977.1 and WP_092960978.1 and WP_092960979.1) or (WP_092960976.1 and WP_092960977.1 and WP_092960978.1 and WP_092961322.1) or (WP_092960976.1 and WP_092960977.1 and WP_092960978.1 and WP_092962286.1)

48. Sn-glycerol-3-phosphoethanolamine transport via ABC system (periplasm) (G3PIabcpp)
   ATP [cytosol] + H2O [cytosol] + Sn-Glycero-3-phospho-1-inositol [periplasm] => ADP [cytosol] + Sn-Glycero-3-phospho-1-inositol [cytosol] + H+ [cytosol] + Phosphate [cytosol]
   Genes: (WP_092960976.1 and WP_092960977.1 and WP_092960978.1 and WP_092960979.1) or (WP_092960976.1 and WP_092960977.1 and WP_092960978.1 and WP_092961322.1) or (WP_092960976.1 and WP_092960977.1 and WP_092960978.1 and WP_092962286.1)

49. Sn-glycerol-3-phosphoserine transport via ABC system (periplasm) (G3PSabcpp)
   ATP [cytosol] + H2O [cytosol] + Glycerophosphoserine [periplasm] => ADP [cytosol] + Glycerophosphoserine [cytosol] + H+ [cytosol] + Phosphate [cytosol]
   Genes: (WP_092960976.1 and WP_092960977.1 and WP_092960978.1 and WP_092960979.1) or (WP_092960976.1 and WP_092960977.1 and WP_092960978.1 and WP_092961322.1) or (WP_092960976.1 and WP_092960977.1 and WP_092960978.1 and WP_092962286.1)

50. L-galactonate transport via proton symport (periplasm) (GALCTNLt2pp)
   L-Galactonate [periplasm] + H+ [periplasm] => L-Galactonate [cytosol] + H+ [cytosol]
   Genes: WP_092962030.1 or WP_092962582.1

51. L-glutamine transport via ABC system (periplasm) (GLNabcpp), EC 3.6.3.21
   ATP [cytosol] + H2O [cytosol] + L-Glutamine [periplasm] => ADP [cytosol] + L-Glutamine [cytosol] + H+ [cytosol] + Phosphate [cytosol]
   Genes: (WP_092954176.1 and WP_092963243.1) or (WP_092954170.1 and WP_092954176.1 and WP_092959830.1) or (WP_092954170.1 and WP_092959352.1 and WP_092959830.1)

52. L-glutamate transport via ABC system (periplasm) (GLUabcpp), EC 3.6.3.21
   ATP [cytosol] + H2O [cytosol] + L-Glutamate [periplasm] => ADP [cytosol] + L-Glutamate [cytosol] + H+ [cytosol] + Phosphate [cytosol]
   Genes: WP_092959326.1 and WP_092959328.1 and WP_092959824.1 and WP_092962132.1

53. Glycine betaine transport via ABC system (periplasm) (GLYBabcpp)
   ATP [cytosol] + H2O [cytosol] + Glycine betaine [periplasm] => ADP [cytosol] + Glycine betaine [cytosol] + H+ [cytosol] + Phosphate [cytosol]
   Genes: (WP_092960938.1 and WP_092961184.1) or (WP_092960937.1 and WP_092960938.1 and WP_092961183.1 and WP_092961184.1)

54. Glycine betaine transport via proton symport (periplasm) (GLYBt2pp)
   Glycine betaine [periplasm] + H+ [periplasm] => Glycine betaine [cytosol] + H+ [cytosol]
   Genes: WP_092956048.1

55. Sn-Glycerol 2-phosphate transport via ABC system (periplasm) (GLYC2Pabcpp)
   ATP [cytosol] + H2O [cytosol] + Glycerol 2-phosphate [periplasm] => ADP [cytosol] + Glycerol 2-phosphate [cytosol] + H+ [cytosol] + Phosphate [cytosol]
   Genes: (WP_092960976.1 and WP_092960977.1 and WP_092960978.1 and WP_092960979.1) or (WP_092960976.1 and WP_092960977.1 and WP_092960978.1 and WP_092961322.1) or (WP_092960976.1 and WP_092960977.1 and WP_092960978.1 and WP_092962286.1)

56. Sn-Glycerol 3-phosphate transport via ABC system (periplasm) (GLYC3Pabcpp), EC 3.6.3.20
   ATP [cytosol] + H2O [cytosol] + Glycerol 3-phosphate [periplasm] => ADP [cytosol] + Glycerol 3-phosphate [cytosol] + H+ [cytosol] + Phosphate [cytosol]
   Genes: (WP_092960976.1 and WP_092960977.1 and WP_092960978.1 and WP_092960979.1) or (WP_092960976.1 and WP_092960977.1 and WP_092960978.1 and WP_092961322.1) or (WP_092960976.1 and WP_092960977.1 and WP_092960978.1 and WP_092962286.1)

57. Glycerol transport via channel (periplasm) (GLYCtpp)
   Glycerol [cytosol] <=> Glycerol [periplasm]
   Genes: none (spontaneous)

58. L-gulonate transport (GULNLtpp)
   H+ [periplasm] + L-gulonate [periplasm] <=> H+ [cytosol] + L-gulonate [cytosol]

59. H2O transport via diffusion (periplasm) (H2Otpp)
   H2O [periplasm] <=> H2O [cytosol]
   Genes: none (spontaneous)

60. L-histidine transport via ABC system (periplasm) (HISabcpp), EC 3.6.3.21
   ATP [cytosol] + H2O [cytosol] + L-Histidine [periplasm] => ADP [cytosol] + H+ [cytosol] + L-Histidine [cytosol] + Phosphate [cytosol]
   Genes: (WP_092954176.1 and WP_092963243.1) or (WP_092959326.1 and WP_092959328.1 and WP_092959824.1 and WP_092962132.1)

61. ICITt kt (ICITt_kt)
   H+ [periplasm] + Isocitrate [periplasm] <=> H+ [cytosol] + Isocitrate [cytosol]

62. L-isoleucine transport via ABC system (periplasm) (ILEabcpp)
   ATP [cytosol] + H2O [cytosol] + L-Isoleucine [periplasm] => ADP [cytosol] + H+ [cytosol] + L-Isoleucine [cytosol] + Phosphate [cytosol]
   Genes: (WP_092959326.1 and WP_092959328.1 and WP_092959824.1 and WP_092962132.1) or (WP_092955709.1 and WP_092956149.1 and WP_092956838.1 and WP_092956841.1 and WP_092956847.1) or (WP_092956838.1 and WP_092956841.1 and WP_092956844.1 and WP_092956847.1 and WP_092960709.1) or (WP_092960711.1 and WP_092962708.1 and WP_092962709.1 and WP_092962710.1 and WP_092962711.1)

63. Isethionate transport via ABC system (periplasm) (ISETACabcpp)
   ATP [cytosol] + H2O [cytosol] + Isethionic acid [periplasm] => ADP [cytosol] + H+ [cytosol] + Isethionic acid [cytosol] + Phosphate [cytosol]
   Genes: (WP_092958418.1 and WP_092958420.1 and WP_092958422.1) or (WP_092961104.1 and WP_092961163.1 and WP_092961164.1) or (WP_092961632.1 and WP_092961937.1 and WP_092961938.1) or (WP_092961937.1 and WP_092961938.1 and WP_092963159.1)

64. KDO(2)-lipid IV A transport via ABC system (periplasm) (K2L4Aabcpp)
   ATP [cytosol] + H2O [cytosol] + KDO(2)-lipid IV(A) [cytosol] => ADP [cytosol] + H+ [cytosol] + Phosphate [cytosol] + KDO(2)-lipid IV(A) [periplasm]
   Genes: WP_092960889.1 or WP_092962254.1 or WP_092962723.1

65. L-leucine transport via ABC system (periplasm) (LEUabcpp)
   ATP [cytosol] + H2O [cytosol] + L-Leucine [periplasm] => ADP [cytosol] + H+ [cytosol] + L-Leucine [cytosol] + Phosphate [cytosol]
   Genes: (WP_092956838.1 and WP_092956841.1 and WP_092956844.1 and WP_092956847.1) or (WP_092959326.1 and WP_092959328.1 and WP_092959824.1 and WP_092962132.1) or (WP_092955709.1 and WP_092956149.1 and WP_092956838.1 and WP_092956841.1 and WP_092956847.1) or (WP_092956838.1 and WP_092956841.1 and WP_092956844.1 and WP_092956847.1 and WP_092960709.1) or (WP_092960711.1 and WP_092962708.1 and WP_092962709.1 and WP_092962710.1 and WP_092962711.1)

66. Methanol reversible transport via diffusion (periplasm) (MEOHtrpp)
   Methanol [periplasm] <=> Methanol [cytosol]
   Genes: none (spontaneous)

67. L-methionine transport via ABC system (periplasm) (METabcpp)
   ATP [cytosol] + H2O [cytosol] + L-Methionine [periplasm] => ADP [cytosol] + H+ [cytosol] + L-Methionine [cytosol] + Phosphate [cytosol]
   Genes: (WP_092960836.1 and WP_092960837.1) or (WP_092960579.1 and WP_092960836.1 and WP_092960837.1) or (WP_092959326.1 and WP_092959328.1 and WP_092959824.1 and WP_092962132.1)

68. Methanesulfonate transport via ABC system (periplasm) (MSO3abcpp)
   ATP [cytosol] + H2O [cytosol] + Methanesulfonate [periplasm] => ADP [cytosol] + H+ [cytosol] + Methanesulfonate [cytosol] + Phosphate [cytosol]
   Genes: (WP_092958418.1 and WP_092958420.1 and WP_092958422.1) or (WP_092961104.1 and WP_092961163.1 and WP_092961164.1) or (WP_092961632.1 and WP_092961937.1 and WP_092961938.1)

69. Nitrate transport via ABC system (periplasm) (NO3abcpp), EC 3.6.3.26
   ATP [cytosol] + H2O [cytosol] + Nitrate [periplasm] => ADP [cytosol] + H+ [cytosol] + Nitrate [cytosol] + Phosphate [cytosol]
   Genes: WP_092962209.1 and WP_092962211.1

70. Oxaloacetate transport via proton symport 2 H  periplasm (OAAt2_2pp)
   2 H+ [periplasm] + Oxaloacetate [periplasm] => 2 H+ [cytosol] + Oxaloacetate [cytosol]

71. Oxalate:Formate antiporter (periplasm) (OXFOt4pp)
   Formate [cytosol] + Oxalate [periplasm] <=> Oxalate [cytosol] + Formate [periplasm]
   Genes: WP_092955712.1

72. Phosphatidate transport via ABC system (n-C12:0, periplasm) (PA120abcpp)
   ATP [cytosol] + H2O [cytosol] + 1,2-didodecanoyl-sn-glycerol 3-phosphate [cytosol] => ADP [cytosol] + H+ [cytosol] + Phosphate [cytosol] + 1,2-didodecanoyl-sn-glycerol 3-phosphate [periplasm]
   Genes: WP_092960889.1 or WP_092962254.1 or WP_092962723.1

73. Phosphatidate transport via ABC system (n-C14:0, periplasm) (PA140abcpp)
   ATP [cytosol] + H2O [cytosol] + 1,2-ditetradecanoyl-sn-glycerol 3-phosphate [cytosol] => ADP [cytosol] + H+ [cytosol] + Phosphate [cytosol] + 1,2-ditetradecanoyl-sn-glycerol 3-phosphate [periplasm]
   Genes: WP_092960889.1 or WP_092962254.1 or WP_092962723.1

74. Phosphatidate transport via ABC system (n-C14:1, periplasm) (PA141abcpp)
   ATP [cytosol] + H2O [cytosol] + 1,2-ditetradec-7-enoyl-sn-glycerol 3-phosphate [cytosol] => ADP [cytosol] + H+ [cytosol] + Phosphate [cytosol] + 1,2-ditetradec-7-enoyl-sn-glycerol 3-phosphate [periplasm]
   Genes: WP_092960889.1 or WP_092962254.1 or WP_092962723.1